C5-Branched dibasic acid metabolism - Thiomicrolovo sulfuroxydans
KEGG pathway tsul00660
Organism: Thiomicrolovo sulfuroxydans (Prokaryotes > Bacteria > Campylobacterota > Thiomicrolovo)
Genes are placed on KEGG's reference pathway by orthology. The organism may not use every step.
Only part of this genome's gene assignments is listed here.
Class: Metabolism > Carbohydrate metabolism

Isoleucine biosynthesis, pyruvate => 2-oxobutanoate (module M00535, partly present)
(1) Pyruvate => (R)-2-Methylmalate. Reaction R07399.
(2) (R)-2-Methylmalate <=> 2-Methylmaleate. (R)-2-Methylmalate <=> 2-Methylmaleate + H2O (R03896, EC 4.2.1.35). Catalysed by 3-isopropylmalate/(R)-2-methylmalate dehydratase large subunit: LOH54_12485; 3-isopropylmalate/(R)-2-methylmalate dehydratase small subunit: LOH54_06400.
(3) 2-Methylmaleate <=> D-erythro-3-Methylmalate. 2-Methylmaleate + H2O <=> D-erythro-3-Methylmalate (R03898, EC 4.2.1.35). Catalysed by 3-isopropylmalate/(R)-2-methylmalate dehydratase large subunit: LOH54_12485; 3-isopropylmalate/(R)-2-methylmalate dehydratase small subunit: LOH54_06400.
(4) D-erythro-3-Methylmalate <=> 2-Oxobutanoate. 2-Oxobutanoate + CO2 + NADH + H+ <=> D-erythro-3-Methylmalate + NAD+ (R00994, EC 1.1.1.85). Catalysed by 3-isopropylmalate dehydrogenase: leuB (LOH54_06405).

Further reactions
  Pyruvate => (S)-2-Acetolactate. (S)-2-Acetolactate + CO2 <=> 2 Pyruvate (R00226, EC 2.2.1.6). Catalysed by acetolactate synthase I/II/III large subunit: LOH54_05155; acetolactate synthase I/III small subunit: ilvN (LOH54_05160).
  (S)-2-Acetolactate => (R)-Acetoin. (S)-2-Acetolactate <=> (R)-Acetoin + CO2 (R02948, EC 4.1.1.5). Catalysed by acetolactate decarboxylase: budA (LOH54_07805).
  Itaconate <=> Itaconyl-CoA. ATP + Itaconate + CoA <=> ADP + Orthophosphate + Itaconyl-CoA (R02404, EC 6.2.1.5). Catalysed by succinyl-CoA synthetase alpha subunit: sucD (LOH54_06725); succinyl-CoA synthetase beta subunit: sucC (LOH54_06730).
